Lysine degradation in Aeromonas bestiarum
Subsystem of Aeromonas_bestiarum_S11_bc11_testmultiplegenomes (TheMEMOLab/SalmonMicrobialGenomeAtlas_SMGA), a genome-scale metabolic model of Aeromonas bestiarum. It holds 3 reactions and 3 genes.
The model file names no subsystems; reactions are grouped by the subsystem or pathway that their identifiers have in BiGG, VMH, KEGG or MetaCyc, so a group may be only a fragment of its pathway.

1. L lysine carboxy lyase cadaverine forming (R_rxn00322), EC 4.1.1.18
   H+ + L-Lysine => CO2 + 1,5-Diaminopentane  (cytosol)
   Genes: Aeromonas_bestiarum_S11_bc11__testmultiplegenomes.RAST.CDS.3668

2. Butanoyl CoA acceptor 2 3 oxidoreductase (R_rxn00868), EC 1.3.1.44, 1.3.8.1
   H+ + NADH + Crotonoyl-CoA => NAD+ + Butanoyl-CoA  (cytosol)
   Genes: Aeromonas_bestiarum_S11_bc11__testmultiplegenomes.RAST.CDS.466 or Aeromonas_bestiarum_S11_bc11__testmultiplegenomes.RAST.CDS.2968

3. R04175 (R_rxn02916)
   6-Amino-2-oxohexanoate => H2O + H+ + Delta1-Piperideine-2-carboxylate  (cytosol)
   Genes: unknown gene